A KEGG organism pathway
Organism: Desulfonema limicola (Prokaryotes > Bacteria > Thermodesulfobacteriota > Desulfonema)
The steps and any description are KEGG's general ones. This genome's genes are matched to them by orthology.

[Reactions]
  sn-Glycerol 3-phosphate => 1-Acyl-sn-glycerol 3-phosphate. sn-Glycerol 3-phosphate + Acyl-CoA <=> 1-Acyl-sn-glycerol 3-phosphate + CoA (R00851, EC 2.3.1.15). Catalysed by glycerol-3-phosphate O-acyltransferase: plsB (dnl_26450).
  1-Acyl-sn-glycerol 3-phosphate => Phosphatidate. Phosphatidate + CoA <=> 1-Acyl-sn-glycerol 3-phosphate + Acyl-CoA (R02241, EC 2.3.1.51). Catalysed by 1-acyl-sn-glycerol-3-phosphate acyltransferase: dnl_13280, dnl_26310, dnl_33010.
  Glycerol => sn-Glycerol 3-phosphate. ATP + Glycerol <=> ADP + sn-Glycerol 3-phosphate (R00847, EC 2.7.1.30). Catalysed by glycerol kinase: glpK (dnl_03600).
  Acyl phosphate + sn-Glycerol 3-phosphate => 1-Acyl-sn-glycerol 3-phosphate. Acyl phosphate + sn-Glycerol 3-phosphate <=> 1-Acyl-sn-glycerol 3-phosphate + Orthophosphate (R12241, EC 2.3.1.275). Catalysed by acyl phosphate:glycerol-3-phosphate acyltransferase: plsY (dnl_02640).
  1,2-Diacyl-sn-glycerol => Phosphatidate. ATP + 1,2-Diacyl-sn-glycerol <=> ADP + Phosphatidate (R02240, EC 2.7.1.107). Catalysed by diacylglycerol kinase (ATP): dgkA (dnl_21340).
  D-Glycerate => 3-Phospho-D-glycerate. ATP + D-Glycerate <=> ADP + 3-Phospho-D-glycerate (R01514, EC 2.7.1.31). Catalysed by D-glycerate 3-kinase: dnl_06240.

The pathway described above: Glycerolipid metabolism - Desulfonema limicola
KEGG pathway dli00561
Class: Metabolism > Lipid metabolism
